DTTP biosynthesis in Natranaerovirga hydrolytica

Class: Pyrimidine metabolism. Proteins placed by automatic annotation (unreviewed entries).

Member: thymidylate synthase (EC 2.1.1.45). Genes: thyA (EDC19_2083, A0A4R1MR32)
  dUMP + (6R)-5,10-methylene-5,6,7,8-tetrahydrofolate = 7,8-dihydrofolate + dTMP [RHEA:12104]
